MapMan bin: Protein biosynthesis > ribosome biogenesis > large ribosomal subunit (LSU) > LSU processome > pre-60S ribosomal subunit nuclear assembly > ARPF2-ARRS1 assembly complex > component ARRS1
Species: Dioscorea dumetorum
Database: MapMan bin assignment (PLAZA 5.0)
Identifier: 17.1.2.2.1.11.2
Parent bin: Protein biosynthesis > ribosome biogenesis > large ribosomal subunit (LSU) > LSU processome > pre-60S ribosomal subunit nuclear assembly > ARPF2-ARRS1 assembly complex

Genes assigned to this bin (1):
- DDU521G0319
